Methylglyoxal degradation in Lodderomyces elongisporus NRRL YB-4239

Class: Secondary metabolite metabolism. Proteins placed by automatic annotation (unreviewed entries).

Sub-pathway: (R)-lactate from methylglyoxal
Step 2 of 2: hydroxyacylglutathione hydrolase (EC 3.1.2.6). Genes: LELG_02396 (A5DYF9)
  an S-(2-hydroxyacyl)glutathione + H2O = a 2-hydroxy carboxylate + glutathione + H(+) [RHEA:21864]
